Inorganic Ion Transport and Metabolism in Agarivorans gilvus WH0801
Subsystem of EMBL GEMs Agarivorans gilvus WH0801, a genome-scale metabolic model of Agarivorans gilvus WH0801. It holds 33 reactions and 27 genes.
The model file names no subsystems; reactions are grouped by the subsystem or pathway that their identifiers have in BiGG, VMH, KEGG or MetaCyc, so a group may be only a fragment of its pathway.

1. Calcium / sodium antiporter (1:1)
   Calcium [cytosol] + Sodium [periplasm] <=> Sodium [cytosol] + Calcium [periplasm]
   Genes: WP_055732826.1

2. Chloride transport out via proton antiport (2:1) (periplasm)
   H+ [cytosol] + 2 Chloride [periplasm] => 2 Chloride [cytosol] + H+ [periplasm]
   Genes: WP_055732733.1

3. Copper transport in via permease (no H+)
   Cu2+ [periplasm] => Cu2+ [cytosol]

4. Cyanide sulfurtransferase (periplasmic), EC 2.8.1.1
   Hydrogen cyanide + Thiosulfate => H+ + Sulfite + Thiocyanate  (periplasm)
   Genes: WP_055733978.1

5. Iron (III) transport via ABC system (periplasm to cytoplasm), EC 3.6.3.30
   ATP [cytosol] + H2O [cytosol] + Fe3+ [periplasm] => ADP [cytosol] + Fe3+ [cytosol] + H+ [cytosol] + Phosphate [cytosol]
   Genes: WP_055732770.1 and WP_055732771.1 and WP_055732772.1

6. Fe-enterobactin transport via ABC system (periplasm), EC 3.6.3.34
   ATP [cytosol] + H2O [cytosol] + Fe-enterobactin [periplasm] => ADP [cytosol] + Fe-enterobactin [cytosol] + H+ [cytosol] + Phosphate [cytosol]

7. Fe-enterobactin reduction (Fe(III)-unloading)
   2 Fe-enterobactin + Reduced riboflavin => 2 Enterochelin + 2 Fe2+ + 2 H+ + Riboflavin  (cytosol)

8. Iron (Fe+2) transport out via proton antiport (periplasm)
   Fe2+ [cytosol] + H+ [periplasm] => H+ [cytosol] + Fe2+ [periplasm]
   Genes: WP_055733864.1

9. Iron (II) transport via ABC system (periplasm)
   ATP [cytosol] + H2O [cytosol] + Fe2+ [periplasm] => ADP [cytosol] + Fe2+ [cytosol] + H+ [cytosol] + Phosphate [cytosol]
   Genes: WP_055731889.1 or WP_055732684.1

10. Enterochelin transport (secretion periplasm)
   Enterochelin [periplasm] + H+ [periplasm] => H+ [cytosol] + Enterochelin [extracellular space]
   Genes: WP_055734234.1

11. Mercury (Hg+2) transport out via proton antiport (periplasm)
   Hg2+ [cytosol] + H+ [periplasm] => H+ [cytosol] + Hg2+ [periplasm]
   Genes: WP_055733864.1

12. Magnesium (Mg+2) ABC transporter (ubtake, periplasm), EC 3.6.3.2
   ATP [cytosol] + H2O [cytosol] + Magnesium [periplasm] => ADP [cytosol] + H+ [cytosol] + Magnesium [cytosol] + Phosphate [cytosol]
   Genes: WP_055732836.1

13. Manganese (Mn+2) transport out via proton antiport (periplasm)
   Mn2+ [cytosol] + H+ [periplasm] => H+ [cytosol] + Mn2+ [periplasm]
   Genes: WP_055733864.1

14. Molybdate transport via ABC system (periplasm), EC 3.6.3.29
   ATP [cytosol] + H2O [cytosol] + Molybdate [periplasm] => ADP [cytosol] + H+ [cytosol] + Molybdate [cytosol] + Phosphate [cytosol]

15. Sodium proton antiporter (H:NA is 1.5) (periplasm)
   2 Sodium [cytosol] + 3 H+ [periplasm] => 3 H+ [cytosol] + 2 Sodium [periplasm]
   Genes: WP_055731895.1

16. Sodium proton antiporter (H:NA is 2) (periplasm)
   Sodium [cytosol] + 2 H+ [periplasm] => 2 H+ [cytosol] + Sodium [periplasm]
   Genes: WP_055734410.1

17. Sodium transport out via proton antiport (cytoplasm to periplasm)
   Sodium [cytosol] + H+ [periplasm] => H+ [cytosol] + Sodium [periplasm]
   Genes: WP_055731589.1 or WP_055735058.1 or WP_083481619.1

18. Ammonia reversible transport (periplasm)
   Ammonium [periplasm] <=> Ammonium [cytosol]
   Genes: none (spontaneous)

19. Nickle (Ni+2) transport out via proton antiport (periplasm)
   Nickel [cytosol] + H+ [periplasm] => H+ [cytosol] + Nickel [periplasm]
   Genes: WP_055733864.1

20. O2 transport via diffusion (periplasm)
   O2 [periplasm] <=> O2 [cytosol]
   Genes: none (spontaneous)

21. Phosphate transport via ABC system (uptake, periplasm), EC 3.6.3.27
   ATP [cytosol] + H2O [cytosol] + Phosphate [periplasm] => ADP [cytosol] + H+ [cytosol] + 2 Phosphate [cytosol]
   Genes: WP_055732231.1 and WP_055732232.1 and WP_055732233.1 and WP_055732240.1

22. Salmochelin S4 Fe III transport via ABC system periplasm
   ATP [cytosol] + H2O [cytosol] + Salmochelin-S4-Fe-III [periplasm] => ADP [cytosol] + H+ [cytosol] + Phosphate [cytosol] + Salmochelin-S4-Fe-III [cytosol]

23. Salmochelin S4 Fe III reduction Fe III unloading
   Reduced riboflavin + 2 Salmochelin-S4-Fe-III => 2 Fe2+ + 2 H+ + Riboflavin + 2 Salmochelin-S4  (cytosol)

24. Salmochelin S4 transport secretion periplasm
   H+ [periplasm] + Salmochelin-S4 [periplasm] => H+ [cytosol] + Salmochelin-S4 [extracellular space]

25. Sulfate transport in via proton symport (periplasm to cytoplasm)
   H+ [periplasm] + Sulfate [periplasm] => H+ [cytosol] + Sulfate [cytosol]
   Genes: WP_055735024.1

26. Cadmium (Cd+2) transport out via proton antiport (periplasm)
   Cadmium [cytosol] + H+ [periplasm] => H+ [cytosol] + Cadmium [periplasm]
   Genes: WP_055733864.1

27. Cadmium (+2) transport in via permease (no H+)
   Cadmium [periplasm] => Cadmium [cytosol]

28. Cobalt (Co+2) transport out via proton antiport (periplasm)
   Co2+ [cytosol] + H+ [periplasm] => H+ [cytosol] + Co2+ [periplasm]
   Genes: WP_055733864.1

29. Cobalt transport in via permease (no H+)
   Co2+ [periplasm] => Co2+ [cytosol]

30. Potassium transport in via proton symport (periplasm)
   H+ [periplasm] + Potassium [periplasm] => H+ [cytosol] + Potassium [cytosol]
   Genes: WP_055733214.1 or (WP_055733214.1 and WP_055733511.1)

31. Potassium transport out via proton antiport (periplasm)
   Potassium [cytosol] + H+ [periplasm] => H+ [cytosol] + Potassium [periplasm]
   Genes: WP_055731589.1 or WP_055734471.1 or WP_083481619.1

32. Zinc (Zn+2) transport out via proton antiport (periplasm)
   Zinc [cytosol] + H+ [periplasm] => H+ [cytosol] + Zinc [periplasm]
   Genes: WP_055733864.1

33. Zinc (Zn+2) transport via ABC system (periplasm), EC 3.6.3.5
   ATP [cytosol] + H2O [cytosol] + Zinc [periplasm] => ADP [cytosol] + H+ [cytosol] + Phosphate [cytosol] + Zinc [cytosol]
   Genes: WP_055733670.1 and WP_055733671.1 and WP_083481615.1

Genes: WP_055732826.1, WP_055733864.1, WP_055732733.1, WP_055733978.1, WP_055731889.1, WP_055732684.1, WP_055732770.1, WP_055732771.1, WP_055732772.1, WP_055734234.1, WP_055733214.1, WP_055733511.1, WP_055731589.1, WP_055734471.1, WP_083481619.1, WP_055732836.1, WP_055731895.1, WP_055734410.1, WP_055735058.1, WP_055732231.1, WP_055732232.1, WP_055732233.1, WP_055732240.1, WP_055735024.1, WP_055733670.1, WP_055733671.1, WP_083481615.1